Selenocompound metabolism - Rickettsia conorii
KEGG pathway rco00450
Organism: Rickettsia conorii (Prokaryotes > Bacteria > Alphaproteobacteria > Rickettsia)
Genes are placed on KEGG's reference pathway by orthology. The organism may not use every step.
Class: Metabolism > Metabolism of other amino acids

## Reactions
  L-Selenomethionine => Selenomethionyl-tRNA(Met). ATP + L-Selenomethionine + tRNA(Met) <=> AMP + Diphosphate + Selenomethionyl-tRNA(Met) (R04773, EC 6.1.1.10). Catalysed by methionyl-tRNA synthetase: metS (RC1046).
  Selenite => Hydrogen selenide. Hydrogen selenide + 3 NADP+ + 3 H2O <=> Selenite + 3 NADPH + 5 H+ (R03596, EC 1.8.1.9). Catalysed by thioredoxin reductase (NADPH): trxB1 (RC0618), trxB2 (RC0637).
  Methylselenic acid => Methaneselenol. 2 NADPH + 2 H+ + Methylselenic acid <=> 2 NADP+ + 2 H2O + Methaneselenol (R09372, EC 1.8.1.9). Catalysed by thioredoxin reductase (NADPH): trxB1, trxB2.
